Growth and developmental processes

Organism: Glycine soja
Source: Plant Reactome R-GSO-9030769; GO: developmental process (GO:0032502)

Inferred computationally, by protein orthology, from the curated rice pathway; names of forms and residue numbers follow that pathway's proteins.

Sub-pathways:
- Reproductive structure development
- Vegetative structure development

Participating genes (sub-pathways included) (384): LOC114367291, LOC114367327, LOC114367658, LOC114367693, LOC114367696, LOC114367896, LOC114367897, LOC114368771, LOC114368850, LOC114368885, LOC114369174, LOC114369353, LOC114369705, LOC114369777, LOC114369779, LOC114369858, LOC114370153, LOC114370224, LOC114370307, LOC114370445, LOC114370493, LOC114370767, LOC114370801, LOC114370878, LOC114370923, LOC114371204, LOC114371217, LOC114371561, LOC114371937, LOC114372035, LOC114372052, LOC114372154, LOC114372242, LOC114372266, LOC114372462, LOC114372873, LOC114373358, LOC114373426, LOC114374137, LOC114374276, LOC114374587, LOC114374739, LOC114374779, LOC114374972, LOC114375059, LOC114375191, LOC114375312, LOC114375368, LOC114375407, LOC114375514, LOC114375529, LOC114375540, LOC114376070, LOC114376172, LOC114376277, LOC114376289, LOC114376291, LOC114376306, LOC114376322, LOC114376434, LOC114376448, LOC114376476, LOC114376563, LOC114376573, LOC114376709, LOC114376893, LOC114377010, LOC114377208, LOC114377241, LOC114377292, LOC114377458, LOC114377592, LOC114377593, LOC114377675, LOC114378039, LOC114378159, LOC114378422, LOC114378553, LOC114378568, LOC114379288, LOC114379307, LOC114379308, LOC114379520, LOC114379599, LOC114379691, LOC114379780, LOC114379927, LOC114380004, LOC114380051, LOC114380195, LOC114380453, LOC114380457, LOC114380480, LOC114380557, LOC114380740, LOC114380795, LOC114380871, LOC114380999, LOC114381166, LOC114381833, LOC114381957, LOC114382018, LOC114382089, LOC114382148, LOC114382152, LOC114382295, LOC114382335, LOC114382411, LOC114382494, LOC114382505, LOC114382641, LOC114382949, LOC114383286, LOC114383356, LOC114383507, LOC114383568, LOC114383737, LOC114383767, LOC114384500, LOC114384678, LOC114384691, LOC114384702, LOC114384723, LOC114384785, LOC114384929, LOC114384974, LOC114385005, LOC114385086, LOC114385190, LOC114385430, LOC114385431, LOC114386156, LOC114386609, LOC114386934, LOC114387085, LOC114387087, LOC114387251, LOC114387426, LOC114387723, LOC114387869, LOC114387911, LOC114387939, LOC114387976, LOC114388112, LOC114388165, LOC114388194, LOC114388203, LOC114388331, LOC114388520, LOC114388692, LOC114388901, LOC114389007, LOC114389092, LOC114389299, LOC114389300, LOC114389342, LOC114390274, LOC114390437, LOC114390502, LOC114390536, LOC114390646, LOC114390674, LOC114391767, LOC114391828, LOC114391831, LOC114391837, LOC114391995, LOC114392350, LOC114392357, LOC114392722, LOC114392822, LOC114392856, LOC114392986, LOC114393599, LOC114393605, LOC114393714, LOC114393768, LOC114393775, LOC114393790, LOC114393931, LOC114393935, LOC114393979, LOC114394013, LOC114394038, LOC114394110, LOC114394419, LOC114395041, LOC114395052, LOC114395212, LOC114395238, LOC114395456, LOC114395827, LOC114396026, LOC114396202, LOC114396421, LOC114396520, LOC114396550, LOC114396650, LOC114396669, LOC114396720, LOC114397139, LOC114397560, LOC114397597, LOC114397738, LOC114397757, LOC114397998, LOC114398044, LOC114398167, LOC114398221, LOC114398276, LOC114398974, LOC114398981, LOC114399013, LOC114399070, LOC114399214, LOC114399249, LOC114399365, LOC114399696, LOC114399788, LOC114399900, LOC114400007, LOC114400045, LOC114400115, LOC114400126, LOC114400132, LOC114400300, LOC114400519, LOC114400580, LOC114400625, LOC114400698, LOC114400807, LOC114400846, LOC114400853, LOC114401293, LOC114401326, LOC114401442, LOC114401519, LOC114401655, LOC114401763, LOC114401783, LOC114402087, LOC114402316, LOC114402539, LOC114402621, LOC114402636, LOC114402731, LOC114403299, LOC114403347, LOC114403349, LOC114403463, LOC114403492, LOC114403673, LOC114403691, LOC114403825, LOC114404480, LOC114406281, LOC114406621, LOC114406711, LOC114406765, LOC114406838, LOC114406895, LOC114407177, LOC114407205, LOC114407252, LOC114407310, LOC114407330, LOC114407333, LOC114407481, LOC114407493, LOC114407563, LOC114407721, LOC114407742, LOC114408459, LOC114408512, LOC114408630, LOC114408658, LOC114408711, LOC114408712, LOC114408843, LOC114408930, LOC114408941, LOC114409197, LOC114409207, LOC114409257, LOC114409983, LOC114410155, LOC114410289, LOC114410470, LOC114410532, LOC114411772, LOC114412071, LOC114412264, LOC114412274, LOC114412377, LOC114412653, LOC114412681, LOC114412793, LOC114412819, LOC114412821, LOC114412907, LOC114412945, LOC114413155, LOC114413312, LOC114413569, LOC114413598, LOC114413647, LOC114413673, LOC114414478, LOC114414641, LOC114414671, LOC114414728, LOC114414834, LOC114414946, LOC114414958, LOC114415234, LOC114415243, LOC114415294, LOC114415539, LOC114415558, LOC114415710, LOC114415966, LOC114416042, LOC114416840, LOC114417088, LOC114417370, LOC114417884, LOC114417954, LOC114417980, LOC114418084, LOC114418264, LOC114418334, LOC114418583, LOC114418677, LOC114418772, LOC114418921, LOC114419008, LOC114419383, LOC114419593, LOC114419622, LOC114419626, LOC114419656, LOC114419711, LOC114419741, LOC114420151, LOC114420287, LOC114420288, LOC114420751, LOC114420946, LOC114420982, LOC114421155, LOC114421177, LOC114421208, LOC114421226, LOC114421287, LOC114421424, LOC114421465, LOC114421491, LOC114421609, LOC114421688, LOC114421722, LOC114421908, LOC114421959, LOC114422326, LOC114422351, LOC114422470, LOC114422536, LOC114422659, LOC114422663, LOC114422779, LOC114422784, LOC114423223, LOC114423311, LOC114423341, LOC114423385, LOC114423430, LOC114423624, LOC114423828, LOC114423839, LOC114424245, LOC114425005, LOC114425133, LOC114425399, LOC114425409, LOC114425481